Target: Cenpa
Organism: Rattus norvegicus (translated from human by orthology)
Identifier: A6HAC7

Regulation collected from pathway and interaction resources:
- Hjurp activates Cenpa [BioGRID, HINT, IntAct, Lit-BM-17, SIGNOR; PMID 21478274, 31550462, 19410544, 19410545, 20080577, 22406139, 25727006, 26496610, 33961781, 35271311, 16622419]
- A0A8I5ZXM5 activates Cenpa [HPRD, NCI-PID, PhosphoPoint, PhosphoSite, RLIMS-P, SPIKE, Sparser, Wang, dbPTM, iPTMnet, phosphoELM; PMID 11756469, 14667408, 15108802, 11171370, 18946085, 34551298, 34758321, 22864622, 33451333, 18239465]
- Aurkb (Aurora kinase B) activates Cenpa [HINT, HPRD, PhosphoPoint, PhosphoSite, RLIMS-P, SIGNOR, SPIKE, Wang, dbPTM, iPTMnet, phosphoELM; PMID 11756469, 20593489, 20663916, 14667408, 15108802, 18239465]
- Cdk1 (Cyclin-dependent kinase 1) inhibits Cenpa [PhosphoSite, REACH, SIGNOR, Sparser, iPTMnet; PMID 25556658, 28073008, 28760857, 29621654, 34758320]
- Npm1 (Nucleophosmin) activates Cenpa [HINT, SIGNOR; PMID 19410544, 19410545, 20080577]
- Foxm1 activates Cenpa [SPIKE, Wang; PMID 15958562, 16314512]
- Cdk2 acts on Cenpa [PhosphoSite; PMID 23818633]
- Diaph3 activates Cenpa [SPIKE; PMID 15190208]
- Signalling regulators without a cited paper, each activates Cenpa: Cdca8, Incenp [Wang]
- Transcription factors without a cited paper, each regulates transcription of Cenpa: Foxm1 [ARACNe-GTEx, ReMap, TFe, DoRothEA confidence A]
- Binding partners, no direction known: Abl1 [DOMINO, SPIKE; PMID 17474147]; Cenpc [BioGRID, HINT; PMID 27580032, 19503796, 31353180, 31475439, 35420891]; Fyn [DOMINO, SPIKE; PMID 17474147]; H4c2; Hist1h4m; H4c16 [DIP, HINT, HPRD, IntAct; PMID 20739937, 26167883, 21478274, 21743476, 25408271, 29269420, 29280735, 31127102, 31353180, 31475439, 31711756, 33574035, 35420891, 35422519, 15282608]